Organism: Mus musculus

Inferred computationally, by protein orthology, from the curated human pathway; names of forms and residue numbers follow that pathway's proteins.

Steps, following the curated links (steps without a link are placed after those that make their inputs):

Reaction 1: Translocation of Ezrin to plasma membrane
EZR [cytosol] + PIP2 [plasma membrane] -> EZR:PIP2 [plasma membrane]
Where:
  PIP2 = 1-phosphatidyl-1D-myo-inositol 4,5-bisphosphate(5-)
  EZR:PIP2 = complex of EZR, PIP2
PMID: 12154370
Next: step 2

Reaction 2: Phosphorylation and activation of Ezrin
ATP [cytosol] + EZR:PIP2 [plasma membrane] -> ADP [cytosol] + p-T567-EZR:PIP2 [plasma membrane]
Enzyme or catalyst: p-Y90,T538,S676,S695-PRKCQ (Prkcq) [plasma membrane], diacylglycerol-dependent, calcium-independent serine/threonine kinase activity (EC 2.7.11.13)
Where:
  p-T567-EZR:PIP2 = complex of PIP2, phospho-Ezr {O-phospho-L-threonine at 567}
  p-Y90,T538,S676,S695-PRKCQ (Prkcq): with O4'-phospho-L-tyrosine at 90, O-phospho-L-threonine at 538, O-phospho-L-serine at 676, O-phospho-L-serine at 695
PMID: 12154370
Next: step 3

Reaction 3: DCC interaction with Ezrin
Dcc + p-T567-EZR:PIP2 -> DCC:p-T567-EZR:PIP2
Location: plasma membrane
Where:
  DCC:p-T567-EZR:PIP2 = complex of Dcc, p-T567-EZR:PIP2
PMID: 16762451, 12154370

Reaction 4: Netrin-4 binds DCC/UNC5A
NTN4 + DCC, UNC5A -> NTN4:DCC,UNC5A
Location: plasma membrane
Where:
  DCC, UNC5A = any of Dcc, UNC5A
  NTN4:DCC,UNC5A = complex of NTN4, DCC, UNC5A
PMID: 17174565

Members (sub-pathways included) (15): Cdc42, Dcc, Dock1, Dscam, Dscaml1, Ezr, Fyn, Nck1, Ntn4, Prkcq, Ptk2, Rac1, Src, Trio, Unc5a

Name of the pathway: Netrin-1 signaling
Reactome R-MMU-373752

Part of: Axon guidance
Child pathways:
- DCC mediated attractive signaling
- DSCAM interactions

PMID: 18269208, 10499167